Inositol phosphate metabolism in Erysipelothrix rhusiopathiae ATCC 19414
Subsystem of AGORA2 Erysipelothrix rhusiopathiae ATCC 19414, a genome-scale metabolic model of Erysipelothrix rhusiopathiae ATCC 19414, version 2.01. It holds 3 reactions and 2 genes.

1. Myo-Inositol 1-Phosphatase, EC 3.1.3.25
   H2O + 1D-myo-inositol 1-phosphate(2-) → myo-inositol + phosphate  (cytosol)
   Genes: HMPREF0357_RS08085 or HMPREF0357_RS08080
   Rhea 27673; KEGG R01185; MetaNetX MNXR101570

2. Myo-Inositol 3-Phosphatase, EC 3.1.3.25
   H2O + 1D-myo-inositol 3-phosphate(2-) → myo-inositol + phosphate  (cytosol)
   Genes: HMPREF0357_RS08085 or HMPREF0357_RS08080
   Rhea 30742; KEGG R01187; MetaNetX MNXR101574

3. Myo-Inositol 4-Phosphatase, EC 3.1.3.25
   H2O + 1D-myo-inositol 4-phosphate(2-) → myo-inositol + phosphate  (cytosol)
   Genes: HMPREF0357_RS08085 or HMPREF0357_RS08080
   Rhea 30738; KEGG R01186; MetaNetX MNXR101579

Genes: HMPREF0357_RS08085, HMPREF0357_RS08080